# RNA biosynthesis > RNA polymerase II-dependent transcription > transcription initiation > TATA box-binding protein (TBP) regulation

Organism: Daucus carota
Source: MapMan bin assignment (PLAZA 5.0)

RNA biosynthesis > RNA polymerase II-dependent transcription > transcription initiation > TATA box-binding protein (TBP) regulation > NC2 regulator heterodimer (3):
- DCAR_006595
- DCAR_025311
- DCAR_023145

RNA biosynthesis > RNA polymerase II-dependent transcription > transcription initiation > TATA box-binding protein (TBP) regulation > TBP-associated factor (MOT1) (1):
- DCAR_002184

Identifier: 15.3.3.6
Parent bin: RNA biosynthesis > RNA polymerase II-dependent transcription > transcription initiation
Child terms with annotated genes: RNA biosynthesis > RNA polymerase II-dependent transcription > transcription initiation > TATA box-binding protein (TBP) regulation > NC2 regulator heterodimer (3); RNA biosynthesis > RNA polymerase II-dependent transcription > transcription initiation > TATA box-binding protein (TBP) regulation > TBP-associated factor (MOT1) (1)
